Organism: arsenite-oxidising bacterium NT-25, genome GCA_902502875.2 (Alphaproteobacteria); 1 of 2 orthologous groups of one pathway present.

- AsnB, Asparagine synthetase B (glutamine-hydrolyzing) (COG0367; EC 6.3.5.4): RNT25_00709 (CAD6599875.1, 591 aa), RNT25_03272 (CAD6617049.1, 655 aa)
  L-aspartate + L-glutamine + ATP + H2O = L-asparagine + L-glutamate + AMP + diphosphate + H(+)
Not found in this genome: AsnA (COG2502)

Pathway or system: Asparagine biosynthesis.
